Biotin biosynthesis in Streptomyces seoulensis

Class: Cofactor biosynthesis. Proteins placed by automatic annotation (unreviewed entries).

Sub-pathway: 7,8-diaminononanoate from 8-amino-7-oxononanoate (SAM route)
Step 1 of 1: adenosylmethionine--8-amino-7-oxononanoate transaminase (EC 2.6.1.62). Genes: bioA (D0Z67_03305, A0A4P6TQ51)
  (8S)-8-amino-7-oxononanoate + S-adenosyl-L-methionine = S-adenosyl-4-methylsulfanyl-2-oxobutanoate + (7R,8S)-7,8-diammoniononanoate [RHEA:16861]

Sub-pathway: biotin from 7,8-diaminononanoate
Step 1 of 2: dethiobiotin synthase (EC 6.3.3.3). Genes: bioD (D0Z67_03310, A0A4P6TQE3)
  (7R,8S)-7,8-diammoniononanoate + CO2 + ATP = (4R,5S)-dethiobiotin + ADP + phosphate + 3 H(+) [RHEA:15805]
Step 2 of 2: biotin synthase (EC 2.8.1.6). Genes: bioB (D0Z67_03300, A0A4P6TV99)
  (4R,5S)-dethiobiotin + (sulfur carrier)-SH + 2 reduced [2Fe-2S]-[ferredoxin] + 2 S-adenosyl-L-methionine = (sulfur carrier)-H + biotin + 2 5'-deoxyadenosine + 2 L-methionine + 2 oxidized [2Fe-2S]-[ferredoxin] [RHEA:22060]
